MapMan bin: Protein biosynthesis > ribosome biogenesis > large ribosomal subunit (LSU) > LSU processome > 60S ribosomal subunit cytoplasmic maturation > maturation factor (Sdo1)
Species: Oryza alta
Database: MapMan bin assignment (PLAZA 5.0)
Identifier: 17.1.2.2.3.5
Parent bin: Protein biosynthesis > ribosome biogenesis > large ribosomal subunit (LSU) > LSU processome > 60S ribosomal subunit cytoplasmic maturation

Genes assigned to this bin (1):
- GWHGAZTO093279
